MapMan bin: Protein homeostasis > ubiquitin-proteasome system > ubiquitin-fold protein deconjugation > ubiquitin deconjugation
Species: Tripterygium wilfordii
Database: MapMan bin assignment (PLAZA 5.0)
Identifier: 19.2.3.1
Parent bin: Protein homeostasis > ubiquitin-proteasome system > ubiquitin-fold protein deconjugation
Child terms with annotated genes: Protein homeostasis > ubiquitin-proteasome system > ubiquitin-fold protein deconjugation > ubiquitin deconjugation > UBP deubiquitinase activities (29); Protein homeostasis > ubiquitin-proteasome system > ubiquitin-fold protein deconjugation > ubiquitin deconjugation > OTU deubiquitinase activities (21); Protein homeostasis > ubiquitin-proteasome system > ubiquitin-fold protein deconjugation > ubiquitin deconjugation > UCH deubiquitinase activities (3)

Protein homeostasis > ubiquitin-proteasome system > ubiquitin-fold protein deconjugation > ubiquitin deconjugation > UBP deubiquitinase activities (29):
TWI79G1365, TWI77G0500, TWI15G0774, TWI56G1435, TWI77G0270, TWI32G0049, TWI34G0210, TWI79G0355, TWI63G0450, TWI38G2353, TWI12G0547, TWI74G0232, TWI15G0411, TWI74G0008, TWI63G0430, TWI31G0595, TWI09G0574, TWI34G1136, TWI09G1517, TWI34G0931, TWI38G1884, TWI79G1464, TWI79G0935, TWI73G0783, TWI74G0943,
TWI53G0010, TWI77G0388, TWI63G1774, TWI53G0961

Protein homeostasis > ubiquitin-proteasome system > ubiquitin-fold protein deconjugation > ubiquitin deconjugation > OTU deubiquitinase activities (21):
TWI38G1854, TWI75G1455, TWI60G1473, TWI63G1083, TWI15G0274, TWI32G1293, TWI74G0773, TWI77G0266, TWI34G2024, TWI53G0438, TWI53G0214, TWI09G0730, TWI39G1048, TWI75G1412, TWI79G1783, TWI15G0088, TWI36G0173, TWI79G0721, TWI75G1519, TWI63G0234, TWI59G0122

Protein homeostasis > ubiquitin-proteasome system > ubiquitin-fold protein deconjugation > ubiquitin deconjugation > UCH deubiquitinase activities (3):
TWI60G0129, TWI15G0458, TWI34G1431
